A KEGG organism pathway
Organism: Comamonas serinivorans (Prokaryotes > Bacteria > Betaproteobacteria > Comamonas)
Projected from a reference pathway through KEGG orthologs, so not all of it need apply to this organism.

Reaction sequence 1:
1) L-Aspartate => 4-Phospho-L-aspartate. ATP + L-Aspartate <=> ADP + 4-Phospho-L-aspartate (R00480, EC 2.7.2.4). Catalysed by aspartate kinase: CCO03_13385.
2) 4-Phospho-L-aspartate => L-Aspartate 4-semialdehyde. L-Aspartate 4-semialdehyde + Orthophosphate + NADP+ <=> 4-Phospho-L-aspartate + NADPH + H+ (R02291, EC 1.2.1.11). Catalysed by aspartate-semialdehyde dehydrogenase: CCO03_14290.
3) L-Aspartate 4-semialdehyde <=> L-Homoserine. L-Homoserine + NAD+ <=> L-Aspartate 4-semialdehyde + NADH + H+ (R01773, EC 1.1.1.3). Catalysed by homoserine dehydrogenase: CCO03_09145. Alternatively: L-Homoserine + NADP+ <=> L-Aspartate 4-semialdehyde + NADPH + H+ (R01775, EC 1.1.1.3). Catalysed by homoserine dehydrogenase: CCO03_09145.
4) L-Homoserine => O-Phospho-L-homoserine. ATP + L-Homoserine <=> ADP + O-Phospho-L-homoserine (R01771, EC 2.7.1.39). Catalysed by homoserine kinase type II: CCO03_13025.
5) O-Phospho-L-homoserine => L-Threonine. O-Phospho-L-homoserine + H2O <=> L-Threonine + Orthophosphate (R01466, EC 4.2.3.1). Catalysed by threonine synthase: CCO03_09150.

Reaction sequence 2:
1) L-Aspartate => 4-Phospho-L-aspartate. Reaction R00480 (CCO03_13385), as in step 1 of reaction sequence 1.
2) 4-Phospho-L-aspartate => L-Aspartate 4-semialdehyde. Reaction R02291 (CCO03_14290), as in step 2 of reaction sequence 1.
3) L-Aspartate 4-semialdehyde => L-2,4-Diaminobutanoate. L-Glutamate + L-Aspartate 4-semialdehyde <=> 2-Oxoglutarate + L-2,4-Diaminobutanoate (R06977, EC 2.6.1.76). Catalysed by diaminobutyrate-2-oxoglutarate transaminase: CCO03_13315.
4) L-2,4-Diaminobutanoate => N(gamma)-Acetyldiaminobutyrate. L-2,4-Diaminobutanoate + Acetyl-CoA <=> N(gamma)-Acetyldiaminobutyrate + CoA (R06978, EC 2.3.1.178). Catalysed by L-2,4-diaminobutyric acid acetyltransferase: CCO03_13320.
5) N(gamma)-Acetyldiaminobutyrate => Ectoine. N(gamma)-Acetyldiaminobutyrate <=> H2O + Ectoine (R06979, EC 4.2.1.108). Catalysed by L-ectoine synthase: ectC (CCO03_13310).

Reaction sequence 3:
1) 3-Phospho-D-glycerate <=> 3-Phosphonooxypyruvate. 3-Phospho-D-glycerate + NAD+ <=> 3-Phosphonooxypyruvate + NADH + H+ (R01513, EC 1.1.1.95). Catalysed by D-3-phosphoglycerate dehydrogenase / 2-oxoglutarate reductase: CCO03_07465, CCO03_12975.
2) 3-Phosphonooxypyruvate <=> O-Phospho-L-serine. O-Phospho-L-serine + 2-Oxoglutarate <=> 3-Phosphonooxypyruvate + L-Glutamate (R04173, EC 2.6.1.52). Catalysed by phosphoserine aminotransferase: CCO03_17210.
3) O-Phospho-L-serine => L-Serine. O-Phospho-L-serine + H2O <=> L-Serine + Orthophosphate (R00582, EC 3.1.3.3). Catalysed by phosphoserine phosphatase: CCO03_07855.

Reaction sequence 4:
1) Glycine + Lipoylprotein <=> [Protein]-S8-aminomethyldihydrolipoyllysine + CO2 (R03425, EC 1.4.4.2). Catalysed by glycine cleavage system P protein (glycine dehydrogenase): CCO03_07655.
2) [Protein]-S8-aminomethyldihydrolipoyllysine + Tetrahydrofolate <=> Dihydrolipoylprotein + 5,10-Methylenetetrahydrofolate + Ammonia (R04125, EC 2.1.2.10). Catalysed by glycine cleavage system T protein (aminomethyltransferase): gcvT (CCO03_07675).
3) Dihydrolipoylprotein => Lipoylprotein. Dihydrolipoylprotein + NAD+ <=> Lipoylprotein + NADH + H+ (R03815, EC 1.8.1.4). Catalysed by dihydrolipoyl dehydrogenase: CCO03_06265, CCO03_10890.
4) From the substrate of step 2: Glycine + Tetrahydrofolate => Ammonia + 5,10-Methylenetetrahydrofolate. Glycine + Tetrahydrofolate + NAD+ <=> 5,10-Methylenetetrahydrofolate + Ammonia + CO2 + NADH + H+ (R01221, EC 1.4.1.27). Catalysed by glycine cleavage system P protein (glycine dehydrogenase): CCO03_07655; dihydrolipoyl dehydrogenase: CCO03_06265, CCO03_10890; glycine cleavage system T protein (aminomethyltransferase): gcvT; glycine cleavage system H protein: CCO03_07670.

Further reactions:
  Glycine <=> L-Serine. 5,10-Methylenetetrahydrofolate + Glycine + H2O <=> Tetrahydrofolate + L-Serine (R00945, EC 2.1.2.1). Catalysed by glycine hydroxymethyltransferase: glyA (CCO03_11360).
  L-Serine => Pyruvate. L-Serine <=> Pyruvate + Ammonia (R00220, EC 4.3.1.17, 4.3.1.19). Catalysed by L-serine dehydratase: CCO03_03185; threonine dehydratase: CCO03_03420, CCO03_17760, CCO03_15990.
  Ectoine => 5-Hydroxyectoine. Ectoine + 2-Oxoglutarate + Oxygen <=> 5-Hydroxyectoine + Succinate + CO2 (R08050, EC 1.14.11.55). Catalysed by ectoine hydroxylase: CCO03_13305.
  L-Threonine => 2-Oxobutanoate. L-Threonine <=> 2-Oxobutanoate + Ammonia (R00996, EC 4.3.1.19). Catalysed by threonine dehydratase: CCO03_03420, CCO03_17760, CCO03_15990.
  L-Threonine => L-2-Amino-3-oxobutanoic acid. L-Threonine + NAD+ <=> L-2-Amino-3-oxobutanoic acid + NADH + H+ (R01465, EC 1.1.1.103). Catalysed by threonine 3-dehydrogenase: CCO03_18625.
  L-Serine => Phosphatidylserine. CDP-diacylglycerol + L-Serine <=> CMP + Phosphatidylserine (R01800, EC 2.7.8.8). Catalysed by CDP-diacylglycerol---serine O-phosphatidyltransferase: CCO03_12665.
  L-Serine => L-Tryptophan. L-Serine + Indoleglycerol phosphate <=> L-Tryptophan + D-Glyceraldehyde 3-phosphate + H2O (R02722, EC 4.2.1.20). Catalysed by tryptophan synthase alpha chain: CCO03_14320, CCO03_03970; tryptophan synthase beta chain: CCO03_14315, CCO03_06675.
  D-Glycerate <=> Hydroxypyruvate. D-Glycerate + NAD+ <=> Hydroxypyruvate + NADH + H+ (R01388, EC 1.1.1.81). Catalysed by glyoxylate/hydroxypyruvate/2-ketogluconate reductase: CCO03_09580.
  D-Glycerate <=> Hydroxypyruvate. D-Glycerate + NADP+ <=> Hydroxypyruvate + NADPH + H+ (R01392, EC 1.1.1.79, 1.1.1.81). Catalysed by glyoxylate/hydroxypyruvate/2-ketogluconate reductase: CCO03_09580.
  D-Glycerate => 2-Phospho-D-glycerate. D-Glycerate + ATP <=> 2-Phospho-D-glycerate + ADP (R08572, EC 2.7.1.165). Catalysed by glycerate 2-kinase: CCO03_03080; glycerate 2-kinase: CCO03_07920.
  2-Phospho-D-glycerate <=> 3-Phospho-D-glycerate (R01518, EC 5.4.2.11). Catalysed by 2,3-bisphosphoglycerate-dependent phosphoglycerate mutase: gpmA (CCO03_15370); 2,3-bisphosphoglycerate-dependent phosphoglycerate mutase: CCO03_16135.

This pathway is Glycine, serine and threonine metabolism - Comamonas serinivorans.
KEGG pathway cser00260
Class: Metabolism > Amino acid metabolism

Serine is derived from 3-phospho-D-glycerate, an intermediate of glycolysis, and glycine is derived from serine. Threonine is an essential amino acid, which animals cannot synthesize. In bacteria and plants, threonine is derived from aspartate.

Modules complete in this genome:
  Serine biosynthesis, glycerate-3P => serine (M00020)
  Ectoine biosynthesis, aspartate => ectoine (M00033)
  Threonine biosynthesis, aspartate => homoserine => threonine (M00018)
  Glycine cleavage system (M00621)
